Urea cycle in Chiayiivirga flava

Class: Nitrogen metabolism. Proteins placed by automatic annotation (unreviewed entries).

Sub-pathway: L-ornithine and urea from L-arginine
Step 1 of 1: arginase (EC 3.5.3.1). Genes: HNQ52_003278 (A0A7W8G106)
  L-arginine + H2O = urea + L-ornithine [RHEA:20569]
